EMBL GEMs Nocardia donostiensis W9944: Transport, Outer Membrane Porin
Organism: Nocardia donostiensis W9944
22 reactions.
The model file names no subsystems; reactions are grouped by the subsystem or pathway that their identifiers have in BiGG, VMH, KEGG or MetaCyc, so a group may be only a fragment of its pathway.

- L-alanine-D-glutamate-meso-2,6-diaminoheptanedioate-D-alanine [extracellular space] <=> L-alanine-D-glutamate-meso-2,6-diaminoheptanedioate-D-alanine [periplasm]. LalaDgluMdapDala (pentapeptide) transport via diffusion (extracellular to periplasm), no gene assigned.
- N-Acetyl-D-glucosamine(anhydrous)N-Acetylmuramic acid [extracellular space] <=> N-Acetyl-D-glucosamine(anhydrous)N-Acetylmuramic acid [periplasm]. GlcNAc-anhMurNAc transport via diffusion (extracellular to periplasm), no gene assigned.
- L-Arabinose [extracellular space] <=> L-Arabinose [periplasm]. L-arabinose transport via diffusion (extracellular to periplasm), no gene assigned.
- L-Arginine [extracellular space] <=> L-Arginine [periplasm]. L-arginine transport via diffusion (extracellular to periplasm), no gene assigned.
- Butyrate (n-C4:0) [extracellular space] <=> Butyrate (n-C4:0) [periplasm]. Butyrate transport via diffusion (extracellular to periplasm), no gene assigned.
- Choline [extracellular space] <=> Choline [periplasm]. Choline transport via diffusion (extracellular to periplasm), no gene assigned.
- D-Alanine [extracellular space] <=> D-Alanine [periplasm]. D-Alanine transport via diffusion (extracellular to periplasm), no gene assigned.
- Decanoate (n-C10:0) [extracellular space] <=> Decanoate (n-C10:0) [periplasm]. Decanoate transport via diffusion (extracellular to periplasm), no gene assigned.
- D-Lactate [extracellular space] <=> D-Lactate [periplasm]. D-lactate transport via diffusion (extracellular to periplasm), no gene assigned.
- Fe2+ [extracellular space] <=> Fe2+ [periplasm]. Iron (II) transport via diffusion (extracellular to periplasm), no gene assigned.
- Glycine betaine [extracellular space] <=> Glycine betaine [periplasm]. Glycine betaine transport via diffusion (extracellular to periplasm), no gene assigned.
- H2O [extracellular space] <=> H2O [periplasm]. H2O transport via diffusion (extracellular to periplasm), spontaneous (no gene).
- Magnesium [extracellular space] <=> Magnesium [periplasm]. Magnesium (Mg+2) transport via diffusion (extracellular to periplasm), no gene assigned.
- Mn2+ [extracellular space] <=> Mn2+ [periplasm]. Manganese (Mn+2) transport via diffusion (extracellular to periplasm), no gene assigned.
- Ammonium [extracellular space] <=> Ammonium [periplasm]. Ammonia transport via diffusion (extracellular to periplasm), spontaneous (no gene).
- Octanoate (n-C8:0) [extracellular space] <=> Octanoate (n-C8:0) [periplasm]. Octanoate transport via diffusion (extracellular to periplasm), no gene assigned.
- Phosphate [extracellular space] <=> Phosphate [periplasm]. Phosphate transport via diffusion (extracellular to periplasm), no gene assigned.
- Propionate (n-C3:0) [extracellular space] <=> Propionate (n-C3:0) [periplasm]. Propionate transport via diffusion, no gene assigned.
- Putrescine [extracellular space] <=> Putrescine [periplasm]. Putrescine transport via diffusion (extracellular to periplasm), no gene assigned.
- Shikimate [extracellular space] <=> Shikimate [periplasm]. Shikimate transport via diffusion (extracellular to periplasm), no gene assigned.
- D-tartrate [extracellular space] <=> D-tartrate [periplasm]. D-tartrate transport via diffusion (extracellular to periplasm), no gene assigned.
- L-Threonine [extracellular space] <=> L-Threonine [periplasm]. L-threonine transport via diffusion (extracellular to periplasm), no gene assigned.